A KEGG organism pathway
Organism: Polynucleobacter ibericus (Prokaryotes > Bacteria > Betaproteobacteria > Polynucleobacter)
Projected from a reference pathway through KEGG orthologs, so not all of it need apply to this organism.

Reaction sequence 1:
1) Pantothenate => D-4'-Phosphopantothenate. ATP + Pantothenate <=> ADP + D-4'-Phosphopantothenate (R03018, EC 2.7.1.33). Catalysed by type III pantothenate kinase: AOC20_09135.
2) D-4'-Phosphopantothenate => (R)-4'-Phosphopantothenoyl-L-cysteine. CTP + D-4'-Phosphopantothenate + L-Cysteine <=> CMP + Diphosphate + (R)-4'-Phosphopantothenoyl-L-cysteine (R04231, EC 6.3.2.5). Catalysed by phosphopantothenoylcysteine decarboxylase / phosphopantothenate---cysteine ligase: coaBC (AOC20_08065).
3) (R)-4'-Phosphopantothenoyl-L-cysteine => Pantetheine 4'-phosphate. (R)-4'-Phosphopantothenoyl-L-cysteine <=> Pantetheine 4'-phosphate + CO2 (R03269, EC 4.1.1.36). Catalysed by phosphopantothenoylcysteine decarboxylase / phosphopantothenate---cysteine ligase: coaBC.
4) Pantetheine 4'-phosphate <=> Dephospho-CoA. ATP + Pantetheine 4'-phosphate <=> Diphosphate + Dephospho-CoA (R03035, EC 2.7.7.3). Catalysed by pantetheine-phosphate adenylyltransferase: coaD (AOC20_08915).
5) Dephospho-CoA => CoA. ATP + Dephospho-CoA <=> ADP + CoA (R00130, EC 2.7.1.24). Catalysed by dephospho-CoA kinase: AOC20_00985.

Reaction sequence 2 (genes listed for only part of it):
1) L-Valine <=> 3-Methyl-2-oxobutanoic acid. L-Valine + 2-Oxoglutarate <=> 3-Methyl-2-oxobutanoic acid + L-Glutamate (R01214, EC 2.6.1.42). Catalysed by branched-chain amino acid aminotransferase: AOC20_08420.
2) 3-Methyl-2-oxobutanoic acid => 2-Dehydropantoate. 5,10-Methylenetetrahydrofolate + 3-Methyl-2-oxobutanoic acid + H2O <=> Tetrahydrofolate + 2-Dehydropantoate (R01226, EC 2.1.2.11). Catalysed by 3-methyl-2-oxobutanoate hydroxymethyltransferase: panB (AOC20_08175).
3) 2-Dehydropantoate <=> (R)-Pantoate. (R)-Pantoate + NADP+ <=> 2-Dehydropantoate + NADPH + H+ (R02472, EC 1.1.1.169). Catalysed by 2-dehydropantoate 2-reductase: AOC20_01025.
4) New starting compound: L-Aspartate => beta-Alanine. Reaction R00489. No gene is listed for this step.
5) (R)-Pantoate + beta-Alanine => Pantothenate. ATP + (R)-Pantoate + beta-Alanine <=> AMP + Diphosphate + Pantothenate (R02473, EC 6.3.2.1). Catalysed by pantoate--beta-alanine ligase: AOC20_06625.

Further reactions:
* CoA + Apo-[acyl-carrier protein] => Acyl-carrier protein + Adenosine 3',5'-bisphosphate. CoA + Apo-[acyl-carrier protein] <=> Adenosine 3',5'-bisphosphate + Acyl-carrier protein (R01625, EC 2.7.8.7). Catalysed by holo-[acyl-carrier protein] synthase: AOC20_02200.
* Pyruvate => (S)-2-Acetolactate. (S)-2-Acetolactate + CO2 <=> 2 Pyruvate (R00226, EC 2.2.1.6). Catalysed by acetolactate synthase I/II/III large subunit: AOC20_05190; acetolactate synthase I/III small subunit: ilvN (AOC20_05185).
* (S)-2-Acetolactate => (R)-2,3-Dihydroxy-3-methylbutanoate. (R)-2,3-Dihydroxy-3-methylbutanoate + NADP+ <=> (S)-2-Acetolactate + NADPH + H+ (R04439, EC 1.1.1.86). Catalysed by ketol-acid reductoisomerase: ilvC (AOC20_05180).
* (R)-2,3-Dihydroxy-3-methylbutanoate => 3-Methyl-2-oxobutanoic acid. (R)-2,3-Dihydroxy-3-methylbutanoate <=> 3-Methyl-2-oxobutanoic acid + H2O (R04441, EC 4.2.1.9). Catalysed by dihydroxy-acid dehydratase: ilvD (AOC20_06400).
* Pantetheine => Pantetheine 4'-phosphate. ATP + Pantetheine <=> ADP + Pantetheine 4'-phosphate (R02971, EC 2.7.1.33). Catalysed by type III pantothenate kinase: AOC20_09135.
* N-((R)-Pantothenoyl)-L-cysteine => (R)-4'-Phosphopantothenoyl-L-cysteine. ATP + N-((R)-Pantothenoyl)-L-cysteine <=> ADP + (R)-4'-Phosphopantothenoyl-L-cysteine (R04391, EC 2.7.1.33). Catalysed by type III pantothenate kinase: AOC20_09135.

The pathway described above: Pantothenate and CoA biosynthesis - Polynucleobacter ibericus
KEGG pathway piu00770
Class: Metabolism > Metabolism of cofactors and vitamins

Modules complete in this genome:
* Valine/isoleucine biosynthesis, pyruvate => valine / 2-oxobutanoate => isoleucine (M00019)
* Coenzyme A biosynthesis, pantothenate => CoA (M00120)
